Acetyl-CoA biosynthesis in Flavonifractor plautii 1_3_50AFAA

Class: Metabolic intermediate biosynthesis. Proteins placed by automatic annotation (unreviewed entries).

Sub-pathway: acetyl-CoA from acetate
Step 1 of 2: acetate kinase (EC 2.7.2.1). Genes: ackA (HMPREF9460_02354, A0A096B6F5)
  acetate + ATP = acetyl phosphate + ADP [RHEA:11352]
